One subsystem of EMBL GEMs Pseudomonas resinovorans NBRC 106553, a genome-scale metabolic model of Pseudomonas resinovorans NBRC 106553: 13 reactions and 21 genes.
The model file names no subsystems; reactions are grouped by the subsystem or pathway that their identifiers have in BiGG, VMH, KEGG or MetaCyc, so a group may be only a fragment of its pathway.

1. Oxoglutarate dehydrogenase (dihydrolipoamide S-succinyltransferase), EC 2.3.1.61
   Coenzyme A + S Succinyldihydrolipoamide => Succinyl-CoA + Dihydrolipoamide  (cytosol)
   Genes: WP_016492099.1

2. Succinyl-CoA synthetase (ADP-forming), EC 6.2.1.5
   ATP + Coenzyme A + Succinate <=> ADP + Phosphate + Succinyl-CoA  (cytosol)
   Genes: WP_016492101.1 and WP_016492102.1

3. Fumarase, EC 4.2.1.2
   Fumarate + H2O <=> L-Malate  (cytosol)
   Genes: WP_016490955.1 or WP_016491257.1 or WP_016494510.1

4. Malate dehydrogenase, EC 1.1.1.37
   L-Malate + Nicotinamide adenine dinucleotide <=> H+ + Nicotinamide adenine dinucleotide - reduced + Oxaloacetate  (cytosol)
   Genes: WP_016492251.1

5. Citrate synthase, EC 2.3.3.3
   Acetyl-CoA + H2O + Oxaloacetate => Citrate + Coenzyme A + H+  (cytosol)
   Genes: WP_016492093.1

6. Aconitase, EC 4.2.1.3
   Citrate <=> Isocitrate  (cytosol)
   Genes: WP_016493566.1 or WP_016493683.1

7. Aconitase (half-reaction B, Isocitrate hydro-lyase), EC 4.2.1.3
   Cis-Aconitate + H2O <=> Isocitrate  (cytosol)
   Genes: WP_016493566.1 or WP_016493683.1

8. Isocitrate dehydrogenase (NADP), EC 1.1.1.42
   Isocitrate + Nicotinamide adenine dinucleotide phosphate <=> 2-Oxoglutarate + CO2 + Nicotinamide adenine dinucleotide phosphate - reduced  (cytosol)
   Genes: WP_016492436.1 or WP_016492437.1

9. 2-Oxogluterate dehydrogenase, EC 2.3.1.61
   2-Oxoglutarate + Coenzyme A + Nicotinamide adenine dinucleotide => CO2 + Nicotinamide adenine dinucleotide - reduced + Succinyl-CoA  (cytosol)
   Genes: WP_016492098.1 and WP_016492099.1 and WP_016492100.1

10. Aconitase (half-reaction A, Citrate hydro-lyase), EC 4.2.1.3
   Citrate <=> Cis-Aconitate + H2O  (cytosol)
   Genes: WP_016493566.1 or WP_016493683.1

11. Malate dehydrogenase (ubiquinone 8 as acceptor)
   L-Malate + Ubiquinone-8 => Oxaloacetate + Ubiquinol-8  (cytosol)
   Genes: WP_016493085.1 or WP_016494666.1

12. Malate dehydrogenase (menaquinone 8 as acceptor)
   L-Malate + Menaquinone 8 => Menaquinol 8 + Oxaloacetate  (cytosol)
   Genes: WP_016493085.1

13. Succinate dehydrogenase, EC 1.3.5.1
   Flavin adenine dinucleotide reduced + Fumarate => Flavin adenine dinucleotide oxidized + Succinate  (cytosol)
   Genes: WP_016493778.1 or (WP_016492095.1 and WP_016492096.1 and WP_016492097.1 and WP_041770208.1)

Genes: WP_016493566.1, WP_016493683.1, WP_016492099.1, WP_016492098.1, WP_016492100.1, WP_016492093.1, WP_016490955.1, WP_016491257.1, WP_016494510.1, WP_016492436.1, WP_016492437.1, WP_016492251.1, WP_016493085.1, WP_016494666.1, WP_016493778.1, WP_016492095.1, WP_016492096.1, WP_016492097.1, WP_041770208.1, WP_016492101.1, WP_016492102.1

Subsystem: Citric Acid Cycle